Development of root hair

Organism: Jatropha curcas
Source: Plant Reactome R-JCU-9639861; GO: root hair cell development (GO:0080147)

Inferred computationally, by protein orthology, from the curated rice pathway; names of forms and residue numbers follow that pathway's proteins.

Parent pathway: Root structure development

Steps (the source gives no order):

Step 1. Expression of XXT1
Outputs: JcCA0291601.10
Location: cell wall

Step 2. Expression of FH1
Outputs: Homologues of FH1
Location: plasma membrane
Where:
  Homologues of FH1 = any of JcCB0117851.20, JcCB1003421.10, JcCA0141071.10, JcCA0251221.10, JcCB0099081.10, JcCB0049461.10

Step 3. Expression of AUX1
Outputs: JcCA0206521.10
Location: plasma membrane

Step 4. Expression of ABIL2
Outputs: Homologues of PP2C-like
Location: cytosol
Where:
  Homologues of PP2C-like = any of JcCB0295461.10, JcCB0117661.10, JcCA0126401.10

Step 5. Expression of SAPK10
Outputs: JcCA0075601.10
Location: cytosol

Members (12): JcCA0075601.10, JcCA0126401.10, JcCA0141071.10, JcCA0206521.10, JcCA0251221.10, JcCA0291601.10, JcCB0049461.10, JcCB0099081.10, JcCB0117661.10, JcCB0117851.20, JcCB0295461.10, JcCB1003421.10